MapMan bin: Phytohormone action > signalling peptides > NCRP (non-cysteine-rich-peptide) category > PNP-peptide activity > PNP precursor polypeptide
Species: Oryza alta
Database: MapMan bin assignment (PLAZA 5.0)
Identifier: 11.10.1.12.1
Parent bin: Phytohormone action > signalling peptides > NCRP (non-cysteine-rich-peptide) category > PNP-peptide activity

Genes assigned to this bin (8):
GWHGAZTO019900 GWHGAZTO049055 GWHGAZTO051895 GWHGAZTO051896 GWHGAZTO073639 GWHGAZTO088971 GWHGAZTO088973 GWHGAZTO098311
